Thiamine diphosphate biosynthesis in Thauera terpenica 58Eu

Class: Cofactor biosynthesis. Proteins placed by automatic annotation (unreviewed entries).

Sub-pathway: thiamine phosphate from 4-amino-2-methyl-5-diphosphomethylpyrimidine and 4-methyl-5-(2-phosphoethyl)-thiazole
Step 1 of 1: thiamine phosphate synthase (EC 2.5.1.3). Genes: thiE (M622_11205, S9ZPY5)
  2-[(2R,5Z)-2-carboxy-4-methylthiazol-5(2H)-ylidene]ethyl phosphate + 4-amino-2-methyl-5-(diphosphooxymethyl)pyrimidine + 2 H(+) = thiamine phosphate + CO2 + diphosphate [RHEA:47844]
  2-(2-carboxy-4-methylthiazol-5-yl)ethyl phosphate + 4-amino-2-methyl-5-(diphosphooxymethyl)pyrimidine + 2 H(+) = thiamine phosphate + CO2 + diphosphate [RHEA:47848]
  4-methyl-5-(2-phosphooxyethyl)-thiazole + 4-amino-2-methyl-5-(diphosphooxymethyl)pyrimidine + H(+) = thiamine phosphate + diphosphate [RHEA:22328]

Sub-pathway: thiamine diphosphate from thiamine phosphate
Step 1 of 1: thiamine-phosphate kinase (EC 2.7.4.16). Genes: thiL (M622_00590, S9ZUS8)
  thiamine phosphate + ATP = thiamine diphosphate + ADP [RHEA:15913]

Not placed at a step:
Member: phosphomethylpyrimidine synthase (EC 4.1.99.17). Genes: thiC (M622_11830, T0AUT5)
  5-amino-1-(5-phospho-beta-D-ribosyl)imidazole + S-adenosyl-L-methionine = 4-amino-2-methyl-5-(phosphooxymethyl)pyrimidine + CO + 5'-deoxyadenosine + formate + L-methionine + 3 H(+) [RHEA:24840]
Member: thiazole synthase (EC 2.8.1.10). Genes: thiG (M622_06090, S9ZJ31)
  [ThiS sulfur-carrier protein]-C-terminal-Gly-aminoethanethioate + 2-iminoacetate + 1-deoxy-D-xylulose 5-phosphate = [ThiS sulfur-carrier protein]-C-terminal Gly-Gly + 2-[(2R,5Z)-2-carboxy-4-methylthiazol-5(2H)-ylidene]ethyl phosphate + 2 H2O + H(+) [RHEA:26297]
Other members. Genes: M622_11210 (S9ZT20), M622_11825 (T0B1F4)
